Organism: Acinetobacter calcoaceticus. Proteins placed by automatic annotation (unreviewed entries).

Sub-pathway: L-homoserine from L-aspartate
Step 1 of 3: aspartate kinase (EC 2.7.2.4). Genes: EC844_10929 (A0A4R1XXD3)
  L-aspartate + ATP = 4-phospho-L-aspartate + ADP [RHEA:23776]
Step 2 of 3: aspartate-semialdehyde dehydrogenase (EC 1.2.1.11). Genes: asd (EC844_103174, A0A4R1XX48)
  L-aspartate 4-semialdehyde + phosphate + NADP(+) = 4-phospho-L-aspartate + NADPH + H(+) [RHEA:24284]
Step 3 of 3: homoserine dehydrogenase (EC 1.1.1.3). Genes: EC844_101403 (A0A4R1Y7F5)
  L-homoserine + NAD(+) = L-aspartate 4-semialdehyde + NADH + H(+) [RHEA:15757]

Sub-pathway: O-succinyl-L-homoserine from L-homoserine
Step 1 of 1: homoserine O-succinyltransferase (EC 2.3.1.46). Genes: metXS (EC844_10138, A0A4R1Y396)
  L-homoserine + succinyl-CoA = O-succinyl-L-homoserine + CoA [RHEA:22008]

Sub-pathway: L-homocysteine from O-succinyl-L-homoserine
Step 1 of 1. Genes: metZ (EC844_11760, A0A4R1XNA6)
  O-succinyl-L-homoserine + hydrogen sulfide = L-homocysteine + succinate [RHEA:27826]

Sub-pathway: L-methionine from L-homocysteine (MetH route)
Step 1 of 1: methionine synthase (EC 2.1.1.13). Genes: EC844_11517 (A0A4R1XNZ4)
  (6S)-5-methyl-5,6,7,8-tetrahydrofolate + L-homocysteine = (6S)-5,6,7,8-tetrahydrofolate + L-methionine [RHEA:11172]

Pathway: L-methionine biosynthesis via de novo pathway (amino-acid biosynthesis) in Acinetobacter calcoaceticus.
